A KEGG organism pathway
Organism: Acholeplasma laidlawii (Prokaryotes > Bacteria > Mycoplasmatota > Acholeplasma)
Projected from a reference pathway through KEGG orthologs, so not all of it need apply to this organism.

Reactions:
- 15-cis-Phytoene => all-trans-Phytofluene. 15-cis-Phytoene + Acceptor <=> all-trans-Phytofluene + Reduced acceptor (R09692, EC 1.3.99.28, 1.3.99.29, 1.3.99.31). Catalysed by phytoene desaturase: crtI (ACL_1416).
- all-trans-Phytofluene => all-trans-zeta-Carotene. all-trans-Phytofluene + Acceptor <=> all-trans-zeta-Carotene + Reduced acceptor (R04787, EC 1.3.99.28, 1.3.99.29, 1.3.99.31). Catalysed by phytoene desaturase: crtI.
- all-trans-zeta-Carotene => all-trans-Neurosporene. all-trans-zeta-Carotene + Reduced acceptor + Oxygen <=> all-trans-Neurosporene + 2 H2O + Acceptor (R04798, EC 1.3.99.26, 1.3.99.28, 1.3.99.31). Catalysed by phytoene desaturase: crtI.
- all-trans-Neurosporene => Lycopene. all-trans-Neurosporene + Reduced acceptor + Oxygen <=> Lycopene + Acceptor + 2 H2O (R04800, EC 1.3.99.26, 1.3.99.31). Catalysed by phytoene desaturase: crtI.
- trans,trans-Farnesyl diphosphate => Presqualene diphosphate. 2 trans,trans-Farnesyl diphosphate <=> Diphosphate + Presqualene diphosphate (R00702, EC 2.5.1.96). Catalysed by 4,4'-diapophytoene synthase: ACL_1415.
- Presqualene diphosphate => 4,4'-Diapophytoene. Presqualene diphosphate <=> 4,4'-Diapophytoene + Diphosphate (R09793, EC 2.5.1.96). Catalysed by 4,4'-diapophytoene synthase: ACL_1415.

Name of this pathway: Carotenoid biosynthesis - Acholeplasma laidlawii
KEGG pathway acl00906
Class: Metabolism > Metabolism of terpenoids and polyketides
